Pathway: Carbon fixation in photosynthetic organisms - Neisseria lactamica
KEGG pathway nla00710
Organism: Neisseria lactamica (Prokaryotes > Bacteria > Betaproteobacteria > Neisseria)
Genes are placed on KEGG's reference pathway by orthology. The organism may not use every step.
Class: Metabolism > Energy metabolism

[Reductive pentose phosphate cycle (Calvin cycle) (module M00165, partly present)]
1) CO2 + D-Ribulose 1,5-bisphosphate => 3-Phospho-D-glycerate. Reaction R00024. No gene is listed for this step.
2) 3-Phospho-D-glycerate => 3-Phospho-D-glyceroyl phosphate. ATP + 3-Phospho-D-glycerate <=> ADP + 3-Phospho-D-glyceroyl phosphate (R01512, EC 2.7.2.3). Catalysed by phosphoglycerate kinase: pgk (NLA_20620).
3) 3-Phospho-D-glyceroyl phosphate => D-Glyceraldehyde 3-phosphate. D-Glyceraldehyde 3-phosphate + Orthophosphate + NAD+ <=> 3-Phospho-D-glyceroyl phosphate + NADH + H+ (R01061, EC 1.2.1.12). Catalysed by glyceraldehyde 3-phosphate dehydrogenase (phosphorylating): gapA (NLA_1650), gpdhC (NLA_20510).
4) D-Glyceraldehyde 3-phosphate <=> Glycerone phosphate (R01015, EC 5.3.1.1). Catalysed by triosephosphate isomerase (TIM): tpi (NLA_18260).
5) D-Glyceraldehyde 3-phosphate + Glycerone phosphate => D-Fructose 1,6-bisphosphate. D-Fructose 1,6-bisphosphate <=> Glycerone phosphate + D-Glyceraldehyde 3-phosphate (R01068, EC 4.1.2.13). Catalysed by fructose-bisphosphate aldolase, class II: fba (NLA_18140).
6) D-Fructose 1,6-bisphosphate => D-Fructose 6-phosphate. D-Fructose 1,6-bisphosphate + H2O <=> D-Fructose 6-phosphate + Orthophosphate (R00762, EC 3.1.3.11). Catalysed by fructose-1,6-bisphosphatase I: fbp (NLA_9450).
7) D-Fructose 6-phosphate + D-Glyceraldehyde 3-phosphate <=> D-Erythrose 4-phosphate + D-Xylulose 5-phosphate (R01067, EC 2.2.1.1). Catalysed by transketolase: tkt (NLA_8710).
8) D-Erythrose 4-phosphate + Glycerone phosphate => Sedoheptulose 1,7-bisphosphate. Sedoheptulose 1,7-bisphosphate <=> Glycerone phosphate + D-Erythrose 4-phosphate (R01829, EC 4.1.2.13). Catalysed by fructose-bisphosphate aldolase, class II: fba.
9) From the product of step 7: D-Erythrose 4-phosphate + D-Fructose 6-phosphate => Sedoheptulose 7-phosphate + D-Glyceraldehyde 3-phosphate. Sedoheptulose 7-phosphate + D-Glyceraldehyde 3-phosphate <=> D-Erythrose 4-phosphate + D-Fructose 6-phosphate (R08575, EC 2.2.1.2). Catalysed by transaldolase: tal (NLA_4120).
10) From the product of step 8: Sedoheptulose 1,7-bisphosphate => Sedoheptulose 7-phosphate. Reaction R01845. No gene is listed for this step.
11) Sedoheptulose 7-phosphate + D-Glyceraldehyde 3-phosphate <=> D-Ribose 5-phosphate + D-Xylulose 5-phosphate (R01641, EC 2.2.1.1). Catalysed by transketolase: tkt.
12) D-Ribose 5-phosphate <=> D-Ribulose 5-phosphate (R01056, EC 5.3.1.6). Catalysed by ribose 5-phosphate isomerase A: rpiA (NLA_7680).
13) From the product of step 11: D-Xylulose 5-phosphate => D-Ribulose 5-phosphate. D-Ribulose 5-phosphate <=> D-Xylulose 5-phosphate (R01529, EC 5.1.3.1). Catalysed by ribulose-phosphate 3-epimerase: rpe (NLA_10500).
14) D-Ribulose 5-phosphate => D-Ribulose 1,5-bisphosphate. Reaction R01523. No gene is listed for this step.

[C4-dicarboxylic acid cycle, NADP - malic enzyme type (module M00172, partly present)]
1) Phosphoenolpyruvate => Oxaloacetate. Orthophosphate + Oxaloacetate <=> H2O + Phosphoenolpyruvate + CO2 (R00345, EC 4.1.1.31). Catalysed by phosphoenolpyruvate carboxylase: ppc (NLA_2620).
2) Oxaloacetate => (S)-Malate. Reaction R00343. No gene is listed for this step.
3) (S)-Malate <=> Pyruvate + CO2. (S)-Malate + NADP+ <=> Pyruvate + CO2 + NADPH + H+ (R00216, EC 1.1.1.40). Catalysed by malate dehydrogenase (oxaloacetate-decarboxylating)(NADP+): maeA (NLA_15710).
4) Pyruvate => Phosphoenolpyruvate. Reaction R00206. No gene is listed for this step.
